violdelphin biosynthesis

Organism: Manihot esculenta
Source: CassavaCyc enzyme list, placed on PMN pathways by enzyme name (computationally predicted pathway/genome database)

Reactions in order:
1. UDP-β-L-rhamnose + delphinidin-3-O-β-D-glucoside => delphinidin 3-rutinoside + UDP + H+ (EC 2.4.1.-; RXN-15350)
   no enzyme is linked to this step in the database
2. delphinidin 3-rutinoside + 1-O-4-hydroxybenzoyl-β-D-glucose => delphinidin 3-O-rutinoside-7-O-glucoside + 4-hydroxybenzoate (EC 2.4.1.-; RXN-15351)
   no enzyme is linked to this step in the database
3. delphinidin 3-O-rutinoside-7-O-glucoside + 1-O-4-hydroxybenzoyl-β-D-glucose => delphinidin 3-O-rutinoside-7-O-(6-O-(p-hydroxybenzoyl)-glucoside) + D-glucopyranose (EC 2.3.1.-; RXN-15352)
   enzyme: delphinidin3-rutinoside 7-glucoside acyltransferase, encoded by Manes.10G085000, Manes.10G085800, Manes.14G155200, Manes.07G032700, Manes.07G053100, Manes.07G053200, Manes.07G053300
4. delphinidin 3-O-rutinoside-7-O-(6-O-(p-hydroxybenzoyl)-glucoside) + 1-O-4-hydroxybenzoyl-β-D-glucose => delphinidin 3-O-rutinoside-7-O-(6-O-(4-O-(glucosyl)-oxybenzoyl)-glucoside) + 4-hydroxybenzoate + H+ (EC 2.4.1.-; RXN-15353)
   no enzyme is linked to this step in the database
5. delphinidin 3-O-rutinoside-7-O-(6-O-(4-O-(glucosyl)-oxybenzoyl)-glucoside) + 1-O-4-hydroxybenzoyl-β-D-glucose => violdelphin + D-glucopyranose (EC 2.3.1.-; RXN-15354)
   enzyme: delphinidin 3-O-rutinoside-7-O-(6-O-(4-O-(glucosyl)-oxybenzoyl)-glucoside acyltransferase, encoded by Manes.10G085000, Manes.10G085800, Manes.14G155200, Manes.07G032700, Manes.07G053100, Manes.07G053200, Manes.07G053300

Genes (7): Manes.10G085000, Manes.10G085800, Manes.14G155200, Manes.07G032700, Manes.07G053100, Manes.07G053200, Manes.07G053300

Identifier: PWY-7458
Pathway class: Anthocyanin Biosynthesis
Linked pathways: delphinidin-3-O-β-D-glucoside -> anthocyanin biosynthesis (delphinidin 3-O-glucoside)
Expected taxonomic range: Magnoliopsida
Expected taxonomic range: Magnoliopsida
References: PMID 19554240, 7763601, 17174991, 12353624, 20971893, 22673029, 24179131

Summary (from the reference record of this pathway):
The occurrence of 7-polyacylated anthocyanins as the main pigments inducing blue color(s) in flowers has been reported from various plant families [PMID 19554240]. Many of them are delphinidin derivatives which have been found in the Campanulaceae family, for instance violdelphin (this pathway) [PMID 7763601], campanin [PMID 7763601] and platyconin but also in the Asteracea family where cinerarin dominates and the Goodeniaceae family with Leschenaultia blue anthocyanin 1 as the principal blue flower pigment [PMID 17174991]. The formation and color depth of the blue hues depend on the developmental stage of the sepals during anthesis [PMID 12353624] or the genetic constitution of the plants which in turn reflects the activation and specificities of the involved enzymes. The formation of delphinidin 3-O-rutinoside from delphinidin-3-O-β-D-glucoside is considered the first committed step in the violdelphin biosynthesis followed by the crucial step of the 7-O-glucosylation of the delphinidin 3-rutinoside to yield delphinidin 3-O-rutinoside-7-O-glucoside [PMID 20971893, 22673029]. The anthocyanin 3,7-diglucosides are also the initial point for the biosynthesis of pigments other than delphinidin derivatives (see cyanidin 3,7-diglucoside polyacylation biosynthesis). The noteworthiness of this pathway is the utilization of one acyl-glucose donor, i.e. 1-O-4-hydroxybenzoyl-β-D-glucose by both glucosyltransferases and acetyltransferases which further furnish the delphinidin 7-O-side chain. The donor provides both glucosyl- and p-hydroxybenzoyl groups and in doing so serves as a zwitter donor in the violdelphin biosynthesis [PMID 24179131]. The two acylation steps in the pathway, i.e. the conversion of delphinidin 3-O-rutinoside-7-O-glucoside to delphinidin 3-O-rutinoside-7-O-(6-O-(p-hydroxybenzoyl)-glucoside) and delphinidin 3-O-rutinoside-7-O-(6-O-(4-O-(glucosyl)-oxybenzoyl)-glucoside) to violdelphin have been demonstrated in crude extracts from sepals of Delphinium grandiflorum. Although the cDNA (SCPL2) for the acyl-glucose dependent anthocyanin glucoside(s) acyltransferase was obtained the expression in an recombinant organism failed but its molecular function could be confirmed in vivo in white Delphinium varieties where the gene was absent [PMID 24179131]. Two cDNA's encoding for the acyl-glucose dependent anthocyanin 7-O-(6-O-(p-hydroxybenzoyl)-glucoside) glucosyltransferase catalyzing the conversion of delphinidin 3-O-rutinoside-7-O-(6-O-(p-hydroxybenzoyl)-glucoside) to delphinidin 3-O-rutinoside-7-O-(6-O-(4-O-(glucosyl)-oxybenzoyl)-glucoside) were also isolated, expressed in E. coli and biochemically identified. Both, glucosyltransferase and acyltransferase were localized to the vacuole which coincides with the localization of violdelphin [PMID 24179131] and the occurrence of other enzymes of the pathway [PMID 20971893, 22673029].
